plastoquinol-9 biosynthesis I

Organism: Saccharum spontaneum
Source: WildsugarcaneCyc enzyme list, placed on PMN pathways by enzyme name (computationally predicted pathway/genome database)

Identifier: PWY-1581
Synonyms: plastoquinone biosynthesis I; plastoquinone-9 biosynthesis I; plastoquinol biosynthesis I
Pathway class: Plastoquinol Biosynthesis
Part of: superpathway of plastoquinol biosynthesis
Evidence in the reference record: computational, experimental
References: PMID 11959123, 20400515

Summary (from the reference record of this pathway):
Plastoquinone, like ubiquinone, is a benzoquinone electron carrier. Plastoquinone is a member of the photosynthetic electron transport chain and is also a cofactor involved in the desaturation of phytoene in the synthesis of carotenoid, a photosynthetic pigment. It is found in higher plants, cyanobacteria and red, brown and green algae. Plastoquinone was isolated originally in in 1946 from alfalfa, but was not identified at the time. It was rediscovered in 1959 and its structure described in the same year (see [PMID 7022156]). The pathway for the biosynthesis of plastoquinone in plants starts with 3-(4-hydroxyphenyl)pyruvate, which is converted to homogentisate. homogentisate is a branching point in the formation of plastoquinones and tocopherols. The committed step in plastoquinone biosynthesis is condensation of homogentisate and all-trans-nonaprenyl diphosphate, which is catalyzed by homogentisate solanyltransferase. A different enzyme (homogentisate phytyltransferase) catalyzes the condensation of homogentisate with phytyl diphosphate, the committed step for biosynthesis of tocopherols (see vitamin E biosynthesis (tocopherols)). There is some indication that the pathway for plastoquinone biosynthesis in cyanobacteria may be different than that of plants. Inactivation of the cyanobacterial MONOMER-13901, which catalyzes the conversion of 3-(4-hydroxyphenyl)pyruvate to homogentisate, while abolishing tocopherol biosynthesis, had no effect on the synthesis of plastoquinone [PMID 12123828]. This finding suggests that plastoquinone may be synthesized in cyanobacteria by a different pathway. However, such an alternative pathway has not been described.

Reactions in order:
1. 3-(4-hydroxyphenyl)pyruvate + dioxygen => CO2 + homogentisate (EC 1.13.11.27; 4-HYDROXYPHENYLPYRUVATE-DIOXYGENASE-RXN)
   enzyme: 4-hydroxyphenylpyruvate dioxygenase, encoded by SSPON.04G0028680-2C, SSPON.04G0028680-3D, SSPON.02G0040350-1B, SSPON.02G0040350-2C, SSPON.04G0028680-1B, SSPON.04G0028680-1P, SSPON.04G0028690-1B
2. all-trans-nonaprenyl diphosphate + homogentisate + H+ => 2-methyl-6-all-trans-nonaprenyl-1,4-benzoquinol + CO2 + diphosphate (EC 2.5.1.117; RXN-2761)
   enzyme: homogentisate solanyltransferase, encoded by SSPON.02G0004490-1A, SSPON.05G0020610-1A, SSPON.05G0020610-2B, SSPON.05G0020610-3C, SSPON.02G0034640-1B, SSPON.05G0020600-2D, SSPON.05G0020610-4D, SSPON.02G0034640-1T, SSPON.02G0034640-2C
3. S-adenosyl-L-methionine + 2-methyl-6-all-trans-nonaprenyl-1,4-benzoquinol => plastoquinol-9 + S-adenosyl-L-homocysteine + H+ (EC 2.1.1.295; RXN-2762)
   enzyme: 2-methyl-6-solanyl-1,4-benzoquinone methyltransferase, encoded by SSPON.02G0031450-1A, SSPON.02G0031450-2B, SSPON.02G0053400-1C, SSPON.02G0031450-3C, SSPON.02G0031450-4D

Genes (21): SSPON.04G0028680-2C, SSPON.04G0028680-3D, SSPON.02G0040350-1B, SSPON.02G0040350-2C, SSPON.04G0028680-1B, SSPON.04G0028680-1P, SSPON.04G0028690-1B, SSPON.02G0004490-1A, SSPON.05G0020610-1A, SSPON.05G0020610-2B, SSPON.05G0020610-3C, SSPON.02G0034640-1B, SSPON.05G0020600-2D, SSPON.05G0020610-4D, SSPON.02G0034640-1T, SSPON.02G0034640-2C, SSPON.02G0031450-1A, SSPON.02G0031450-2B, SSPON.02G0053400-1C, SSPON.02G0031450-3C, SSPON.02G0031450-4D
